One subsystem of EMBL GEMs Piscibacillus halophilus DSM 21633, a genome-scale metabolic model of Piscibacillus halophilus DSM 21633: 6 reactions and 3 genes.
The model file names no subsystems; reactions are grouped by the subsystem or pathway that their identifiers have in BiGG, VMH, KEGG or MetaCyc, so a group may be only a fragment of its pathway.

1. 4 hydroxyphenylacetate 3 monooxygenase FADH2, EC 1.14.14.9
   Flavin adenine dinucleotide reduced + O2 + 4-Hydroxyphenylacetate => Flavin adenine dinucleotide oxidized + H2O + 3-4-Dihydroxyphenylacetate  (cytosol)
   Genes: WP_091772529.1

2. 3 4 dihydroxyphenylacetate 2 3 dioxygenase, EC 1.13.11.15
   O2 + 3-4-Dihydroxyphenylacetate => H+ + 2-Hydroxy-5-carboxymethylmuconate-Semialdehyde  (cytosol)

3. 4 carboxy 2 hydroxymuconate 6 semialdehyde dehydrogenase, EC 1.2.1.60
   H2O + Nicotinamide adenine dinucleotide + 2-Hydroxy-5-carboxymethylmuconate-Semialdehyde => 2 H+ + Nicotinamide adenine dinucleotide - reduced + 5-Carboxymethyl-2-hydroxymuconate  (cytosol)
   Genes: WP_091774676.1

4. 5 carboxymethyl 2 hydroxymuconate delta isomerase, EC 5.3.3.10
   5-Carboxymethyl-2-hydroxymuconate => 5-Carboxy-2-oxohept-3-enedioate  (cytosol)

5. 5 carboxy 2 oxohept 3 enedioate decarboxylation
   H+ + 5-Carboxy-2-oxohept-3-enedioate => CO2 + 2-Hydroxyhepta-2-4-dienedioate  (cytosol)
   Genes: WP_091775824.1

6. 4 hydroxyphenylacetate 3 monooxygenase nadh, EC 1.14.14.9
   H+ + Nicotinamide adenine dinucleotide - reduced + O2 + 4-Hydroxyphenylacetate => H2O + Nicotinamide adenine dinucleotide + 3-4-Dihydroxyphenylacetate  (cytosol)
   Genes: WP_091772529.1

Subsystem: 4 hydroxyphenylacetate catabolism